A KEGG organism pathway
Organism: Theropithecus gelada (gelada) (Eukaryotes > Animals > Mammals > Primates)
Derived from the reference map by orthology, which does not show that the pathway is active here.

## Interactions and regulation (reference wiring, genes placed by orthology)
* Key: -> activation, -| inhibition, => induced expression, =| repressed expression, --- binding, -+- dissociation, ..> indirect effect, -/- lost interaction, ... state change.
* RET/CCDC6/NCOA4 ..> HRAS/KRAS/NRAS
* HRAS/KRAS/NRAS -> BRAF
* BRAF -> MAP2K1/MAP2K2 (phosphorylation)
* MAP2K1/MAP2K2 -> MAPK3/MAPK1 (phosphorylation)
* NTRK1 group (NTRK1, TPM3, TPR, TFG, 112634916 [TPM3]) ..> HRAS/KRAS/NRAS
* PPARG/PAX8 --- RXRA/RXRB/RXRG
* TP53 -/- CDKN1A; GADD45G/GADD45A/GADD45B; BAX; BAK1; DDB2; POLK
* CTNNB1 -+- CDH1
* CTNNB1 -> TCF7 group (TCF7, TCF7L1, TCF7L2, LEF1)
* TCF7 group => MYC; CCND1

## Genes
* CTNNB1 (112618943): catenin beta-1 isoform X1 [K02105]
* BAX (112613606): apoptosis regulator BAX isoform X1 [K02159]
* TCF7 (112626303): LOW QUALITY PROTEIN: transcription factor 7 [K02620]
* HRAS (112607359): GTPase HRas isoform X1 [K02833]
* NTRK1 (112607006): high affinity nerve growth factor receptor isoform X1 [K03176; EC 2.7.10.1]
* POLK (112625894): DNA polymerase kappa [K03511; EC 2.7.7.7]
* BRAF (112620354): serine/threonine-protein kinase B-raf [K04365; EC 2.7.11.1]
* MAP2K1 (112627624): dual specificity mitogen-activated protein kinase kinase 1 isoform X1 [K04368; EC 2.7.12.2]
* MAP2K2 (112612394): LOW QUALITY PROTEIN: dual specificity mitogen-activated protein kinase kinase 2 [K04369; EC 2.7.12.2]
* MAPK3 (112614214): mitogen-activated protein kinase 3 isoform X1 [K04371; EC 2.7.11.24]
* MAPK1 (112632792): mitogen-activated protein kinase 1 isoform X1 [K04371; EC 2.7.11.24]
* MYC (112630275): myc proto-oncogene protein [K04377]
* GADD45G (112608708): growth arrest and DNA damage-inducible protein GADD45 gamma [K04402]
* GADD45A (112611273): growth arrest and DNA damage-inducible protein GADD45 alpha isoform X1 [K04402]
* GADD45B (112612483): growth arrest and DNA damage-inducible protein GADD45 beta isoform X1 [K04402]
* TP53 (112610199): cellular tumor antigen p53 isoform X1 [K04451]
* TCF7L1 (112604528): transcription factor 7-like 1 [K04490]
* TCF7L2 (112631247): transcription factor 7-like 2 isoform X1 [K04491]
* LEF1 (112624710): lymphoid enhancer-binding factor 1 isoform X1 [K04492]
* CCND1 (112605640): G1/S-specific cyclin-D1 isoform X1 [K04503]
* RET (112631475): proto-oncogene tyrosine-protein kinase receptor Ret [K05126; EC 2.7.10.1]
* CDH1 (112613986): cadherin-1 isoform X1 [K05689]
* CDKN1A (112623750): cyclin-dependent kinase inhibitor 1 isoform X1 [K06625]
* KRAS (112634105): GTPase KRas isoform X1 [K07827]
* NRAS (112619416): GTPase NRas isoform X1 [K07828]
* RXRA (112608151): retinoic acid receptor RXR-alpha isoform X1 [K08524]
* RXRB (112622109): retinoic acid receptor RXR-beta isoform X1 [K08525]
* RXRG (112629339): retinoic acid receptor RXR-gamma isoform X1 [K08526]
* PPARG (112619480): peroxisome proliferator-activated receptor gamma isoform X1 [K08530]
* CCDC6 (112631661): coiled-coil domain-containing protein 6 [K09288]
* NCOA4 (112632138): nuclear receptor coactivator 4 isoform X1 [K09289]
* 112634916: tropomyosin alpha-3 chain-like isoform X1 [K09290]
* TPM3 (112636488): tropomyosin alpha-3 chain isoform X1 [K09290]
* TPR (112619775): nucleoprotein TPR isoform X1 [K09291]
* TFG (112619199): protein TFG isoform X1 [K09292]
* PAX8 (112604698): paired box protein Pax-8 isoform X1 [K09293]
* DDB2 (112606094): DNA damage-binding protein 2 isoform X1 [K10140]
* BAK1 (112622824): bcl-2 homologous antagonist/killer isoform X1 [K14021]

This pathway is Thyroid cancer - Theropithecus gelada (gelada).
KEGG pathway tge05216
Class: Human Diseases > Cancer: specific types
